Sulfur relay system - Aeromonas caviae
KEGG pathway acav04122
Organism: Aeromonas caviae (Prokaryotes > Bacteria > other Gammaproteobacteria > Aeromonas)
Derived from the reference map by orthology, which does not show that the pathway is active here.
Only part of this genome's gene assignments is listed here.
Class: Genetic Information Processing > Folding, sorting and degradation

Interactions and regulation (reference wiring, genes placed by orthology):
  Key: -> activation, -| inhibition, => induced expression, =| repressed expression, --- binding, -+- dissociation, ..> indirect effect, -/- lost interaction, ... state change.
  VI35_06855 [moaD] --- moeB
  VI35_06855 [moaD] -> VI35_06860 [MOCS2B]
  VI35_12350 [iscS] -> moeB
  dsrH -> tusC
  VI35_01335 [tusD] -> tusC; VI35_12770 [tusE]
  VI35_12770 [tusE] -> mnmA (binding/association)
  VI35_12350 [iscS] -> VI35_07390 [thiI]

Genes:
  mnmA (VI35_14460): tRNA-uridine 2-sulfurtransferase [K00566; EC 2.8.1.13]
  VI35_07390: tRNA uracil 4-sulfurtransferase [K03151; EC 2.8.1.4]
  thiS (VI35_19240): sulfur carrier protein [K03154]
  VI35_06860: molybdopterin synthase catalytic subunit [K03635; EC 2.8.1.12]
  VI35_06855: sulfur-carrier protein [K03636]
  moaC (VI35_06850): cyclic pyranopterin monophosphate synthase [K03637; EC 4.6.1.17]
  moaB (VI35_06845): molybdopterin adenylyltransferase [K03638; EC 2.7.7.75]
  VI35_04530: molybdopterin adenylyltransferase [K03831; EC 2.7.7.75]
  VI35_12350: cysteine desulfurase [K04487; EC 2.8.1.7]
  VI35_01335: tRNA 2-thiouridine synthesizing protein D [K07235; EC 2.8.1.-]
  tusC (VI35_01340): tRNA 2-thiouridine synthesizing protein C [K07236]
  dsrH (VI35_01345): tRNA 2-thiouridine synthesizing protein B [K07237]
  VI35_12770: tRNA 2-thiouridine synthesizing protein E [K11179; EC 2.8.1.-]
  moeB (VI35_06895): molybdopterin-synthase adenylyltransferase [K21029; EC 2.7.7.80]
